Methylglyoxal Metabolism in Mariniblastus fucicola FC18
Subsystem of EMBL GEMs Mariniblastus fucicola FC18, a genome-scale metabolic model of Mariniblastus fucicola FC18. It holds 5 reactions and 5 genes.
The model file names no subsystems; reactions are grouped by the subsystem or pathway that their identifiers have in BiGG, VMH, KEGG or MetaCyc, so a group may be only a fragment of its pathway.

1. Methylglyoxal synthase, EC 4.2.3.3
   Dihydroxyacetone phosphate → Methylglyoxal + Phosphate  (cytosol)
   Genes: WP_075083311.1 (can also be spontaneous)

2. Aldose reductase (methylglyoxal), EC 1.1.1.-
   H+ + Methylglyoxal + NADPH → Acetol + NADP+  (cytosol)
   Genes: WP_075081900.1

3. L-Lactaldehyde:NADP+ 1-oxidoreductase, EC 1.2.1.49
   H+ + Methylglyoxal + NADPH → L-Lactaldehyde + NADP+  (cytosol)
   Genes: WP_075086138.1

4. Lactoylglutathione lyase, EC 4.4.1.5
   Reduced glutathione + Methylglyoxal → (R)-S-Lactoylglutathione  (cytosol)

5. Hydroxyacylglutathione hydrolase, EC 3.1.2.6
   H2O + (R)-S-Lactoylglutathione → Reduced glutathione + H+ + D-Lactate  (cytosol)
   Genes: WP_075083434.1 or WP_075086163.1

Genes: WP_075081900.1, WP_075083434.1, WP_075086163.1, WP_075086138.1, WP_075083311.1